MapMan bin: Protein biosynthesis > ribosome biogenesis > large ribosomal subunit (LSU) > LSU proteome > component RPL37a
Species: Solanum tuberosum
Database: MapMan bin assignment (PLAZA 5.0)
Identifier: 17.1.2.1.40
Parent bin: Protein biosynthesis > ribosome biogenesis > large ribosomal subunit (LSU) > LSU proteome

Genes assigned to this bin (4):
PGSC0003DMG400001690, PGSC0003DMG400001849, PGSC0003DMG400013127, PGSC0003DMG401020509
